Phospholipid biosynthesis in Staphylococcus aureus sub aureus N315

Genome GCF_000009645.1 (Bacilli); 5 of 8 orthologous groups present.

- PlsC, 1-acyl-sn-glycerol-3-phosphate acyltransferase (COG0204; EC 2.3.1.51): SA_RS08725 (WP_000287588.1, 205 aa)
  a 1-acyl-sn-glycero-3-phosphate + an acyl-CoA = a 1,2-diacyl-sn-glycero-3-phosphate + CoA
- CdsA, CDP-diglyceride synthetase (COG0575; EC 2.7.7.41): SA_RS06255 (WP_000868413.1, 260 aa)
  a 1,2-diacyl-sn-glycero-3-phosphate + CTP + H(+) = a CDP-1,2-diacyl-sn-glycerol + diphosphate
- Cls, Phosphatidylserine/phosphatidylglycerophosphate/cardiolipin synthase (COG1502; EC 2.7.8.8): SA_RS06560 (WP_001270822.1, 493 aa), SA_RS10880 (WP_000571549.1, 494 aa)
  a CDP-1,2-diacyl-sn-glycerol + L-serine = a 1,2-diacyl-sn-glycero-3-phospho-L-serine + CMP + H(+)
- PgsA, Phosphatidylglycerophosphate synthase (COG0558; EC 2.7.8.5): SA_RS06365 (WP_001025093.1, 192 aa)
  a CDP-1,2-diacyl-sn-glycerol + sn-glycerol 3-phosphate = a 1,2-diacyl-sn-glycero-3-phospho-(1'-sn-glycero-3'-phosphate) + CMP + H(+)
- PgpB, Membrane-associated phospholipid phosphatase (COG0671; EC 3.1.3.27): SA_RS02370 (WP_000565813.1, 224 aa), SA_RS07090 (WP_000084769.1, 204 aa)
  a 1,2-diacyl-sn-glycero-3-phospho-(1'-sn-glycero-3'-phosphate) + H2O = a 1,2-diacyl-sn-glycero-3-phospho-(1'-sn-glycerol) + phosphate
Not found in this genome: PlsB (COG2937), Psd (COG0688), PgpA (COG1267)
